# Neuroactive ligand-receptor interaction - Opisthorchis viverrini (Southeast Asian liver fluke)
KEGG pathway ovi04080
Organism: Opisthorchis viverrini (Southeast Asian liver fluke) (Eukaryotes > Animals > other Protostomes > Flatworms)
Genes are placed on KEGG's reference pathway by orthology. The organism may not use every step.
Only part of this genome's gene assignments is listed here.
Class: Environmental Information Processing > Signaling molecules and interaction

[Interactions and regulation (reference wiring, genes placed by orthology)]
* Key: -> activation, -| inhibition, => induced expression, =| repressed expression, --- binding, -+- dissociation, ..> indirect effect, -/- lost interaction, ... state change.
* Acetylcholine -> T265_15194 [CHRM3]
* Dopamine -> T265_09662 [DRD1N]
* N-Acetylaspartylglutamate -> T265_08421 [GRIN1]/T265_14724 [GRIN2B]
* Acetylcholine -> T265_13118 [CHRNA2]
* ATP/UTP/ADP -> T265_00119 [P2RX4]/T265_00120 [P2RX4]
* L-Glutamate -> T265_08421 [GRIN1]/T265_14724 [GRIN2B]
* L-Aspartate -> T265_08421 [GRIN1]/T265_14724 [GRIN2B]
* L-Cysteate -> T265_08421 [GRIN1]/T265_14724 [GRIN2B]
* L-Homocysteic acid -> T265_08421 [GRIN1]/T265_14724 [GRIN2B]
* Glycine -> T265_06223 [GLRB]/T265_06225 [GLRB]
* beta-Alanine -> T265_06223 [GLRB]/T265_06225 [GLRB]
* Taurine -> T265_06223 [GLRB]/T265_06225 [GLRB]
* Porphyrin -> T265_07126 [TSPO]
* Progesterone -> T265_03366 [PGRMC1_2]
* Progesterone -> T265_03366 [PGRMC1_2]

[Genes]
* T265_15194: hypothetical protein [K04131]
* T265_09662: hypothetical protein [K04148]
* T265_01580: hypothetical protein [K04218]
* T265_13118: hypothetical protein [K04804]
* T265_06223: hypothetical protein [K05196]
* T265_06225: hypothetical protein [K05196]
* T265_08421: hypothetical protein [K05208]
* T265_14724: hypothetical protein [K05210]
* T265_00119: hypothetical protein [K05218]
* T265_00120: hypothetical protein [K05218]
* T265_07126: hypothetical protein [K05770]
* T265_03366: hypothetical protein [K17278]
